# Base excision repair - Saimiri boliviensis boliviensis (Bolivian squirrel monkey)
KEGG pathway sbq03410
Organism: Saimiri boliviensis boliviensis (Bolivian squirrel monkey) (Eukaryotes > Animals > Mammals > Primates)
Derived from the reference map by orthology, which does not show that the pathway is active here.
Class: Genetic Information Processing > Replication and repair

## Genes
  POLE (101027910): DNA polymerase epsilon subunit 1 [K02324; EC 2.7.7.7]
  POLE2 (101051819): DNA polymerase epsilon subunit 2 [K02325; EC 2.7.7.7]
  POLE3 (101053500): DNA polymerase epsilon subunit 3 [K02326; EC 2.7.7.7]
  POLD1 (101046071): DNA polymerase delta subunit 1 [K02327; EC 2.7.7.7]
  POLD2 (101054073): DNA polymerase delta subunit 2 [K02328]
  POLB (101046175): DNA polymerase beta [K02330; EC 2.7.7.7, 4.2.99.-]
  POLG (101042104): DNA polymerase gamma 1 [K02332; EC 2.7.7.7]
  POLG2 (101045228): DNA polymerase gamma 2 [K02333]
  POLD3 (101043275): DNA polymerase delta subunit 3 isoform X1 [K03504]
  POLD4 (101035019): DNA polymerase delta subunit 4 [K03505]
  POLE4 (101045109): DNA polymerase epsilon subunit 4 [K03506; EC 2.7.7.7]
  POLL (101033540): DNA polymerase lambda [K03512; EC 2.7.7.7, 4.2.99.-]
  MUTYH (101028546): A/G-specific adenine glycosylase [K03575; EC 3.2.2.31]
  UNG (101032423): uracil-DNA glycosylase [K03648; EC 3.2.2.27]
  MPG (101033154): DNA-3-methyladenine glycosylase [K03652; EC 3.2.2.21]
  OGG1 (101042980): N-glycosylase/DNA lyase [K03660; EC 3.2.2.-, 4.2.99.18]
  FEN1 (101052511): flap endonuclease 1 [K04799; EC 3.1.-.-]
  PCNA (101054404): proliferating cell nuclear antigen [K04802]
  PARG (101045263): poly(ADP-ribose) glycohydrolase [K07759; EC 3.2.1.143]
  PNKP (101034804): bifunctional polynucleotide phosphatase/kinase isoform X1 [K08073; EC 3.1.3.32, 2.7.1.78]
  NEIL1 (101029551): endonuclease VIII-like 1 [K10567; EC 3.2.2.-, 4.2.99.18]
  NEIL2 (101047566): endonuclease VIII-like 2 [K10568; EC 3.2.2.-, 4.2.99.18]
  NEIL3 (101036229): endonuclease VIII-like 3 [K10569; EC 3.2.2.-, 4.2.99.18]
  LIG1 (101039983): DNA ligase 1 [K10747; EC 6.5.1.1, 6.5.1.6, 6.5.1.7]
  RFC1 (101035144): replication factor C subunit 1 [K10754]
  RFC2 (101027579): replication factor C subunit 2 [K10755]
  101035439: replication factor C subunit 2-like [K10755]
  RFC4 (101046302): replication factor C subunit 4 [K10755]
  RFC5 (101033077): replication factor C subunit 5 [K10756]
  RFC3 (101045501): replication factor C subunit 3 isoform X1 [K10756]
  APEX1 (101053887): AP endonuclease 1 [K10771; EC 3.1.11.2]
  NTHL1 (101032414): endonuclease III [K10773; EC 3.2.2.-, 4.2.99.18]
  LIG3 (101028633): DNA ligase 3 [K10776; EC 6.5.1.1]
  PARP3 (101030145): poly [ADP-ribose] polymerase 3 isoform X1 [K10798; EC 2.4.2.-]
  101034320: poly [ADP-ribose] polymerase 2 [K10798, K28005; EC 2.4.2.-, 2.4.2.30]
  MBD4 (101047975): methyl-CpG-binding domain protein 4 isoform X2 [K10801; EC 3.2.2.-]
  101039324: LOW QUALITY PROTEIN: high mobility group protein B1-like [K10802]
  XRCC1 (101038846): DNA-repair protein XRCC1 [K10803]
  TDP1 (101051337): tyrosyl-DNA phosphodiesterase 1 [K10862; EC 3.1.4.-]
  APTX (101046890): aprataxin [K10863; EC 3.6.1.70, 3.6.1.71, 3.6.1.72]
  ADPRHL2 (101047413): poly(ADP-ribose) glycohydrolase ARH3 [K11687; EC 3.2.1.143]
  TDG (101038544): thymine-DNA glycosylase [K20813; EC 3.2.2.29]
  PARP1 (101053011): poly [ADP-ribose] polymerase 1 [K24070; EC 2.4.2.30]
